# Photosynthesis > photophosphorylation > photosystem II > repair and reassembly cycle > assembly factor (MET1)

Organism: Oryza brachyantha
Source: MapMan bin assignment (PLAZA 5.0)

Genes assigned to this bin (1):
- OB07G13450

Identifier: 1.1.1.4.7
Parent bin: Photosynthesis > photophosphorylation > photosystem II > repair and reassembly cycle
